L-valine biosynthesis in Wenxinia saemankumensis

Class: Amino-acid biosynthesis. Proteins placed by automatic annotation (unreviewed entries).

Sub-pathway: L-valine from pyruvate
Step 1 of 4: acetolactate synthase (EC 2.2.1.6). Genes: SAMN05444417_0459 (A0A1M6AIX7), SAMN05444417_0461 (A0A1M6AJ22)
  2 pyruvate + H(+) = (2S)-2-acetolactate + CO2 [RHEA:25249]
Step 2 of 4: ketol-acid reductoisomerase (NADP(+)) (EC 1.1.1.86); ketol-acid reductoisomerase [NAD(P)(+)] (EC 1.1.1.383). Genes: ilvC (SAMN05444417_3138, A0A1M6HBF6)
  (2R)-2,3-dihydroxy-3-methylbutanoate + NADP(+) = (2S)-2-acetolactate + NADPH + H(+) [RHEA:22068]
  (2R,3R)-2,3-dihydroxy-3-methylpentanoate + NADP(+) = (S)-2-ethyl-2-hydroxy-3-oxobutanoate + NADPH + H(+) [RHEA:13493]
Step 3 of 4: dihydroxy-acid dehydratase (EC 4.2.1.9). Genes: ilvD (SAMN05444417_1001, A0A1M6C4D4)
  (2R,3R)-2,3-dihydroxy-3-methylpentanoate = (S)-3-methyl-2-oxopentanoate + H2O [RHEA:27694]
  (2R)-2,3-dihydroxy-3-methylbutanoate = 3-methyl-2-oxobutanoate + H2O [RHEA:24809]
Step 4 of 4: branched-chain-amino-acid transaminase (EC 2.6.1.42). Genes: ilvE (SAMN05444417_2723, A0A1M6G784)
  L-leucine + 2-oxoglutarate = 4-methyl-2-oxopentanoate + L-glutamate [RHEA:18321]
  L-isoleucine + 2-oxoglutarate = (S)-3-methyl-2-oxopentanoate + L-glutamate [RHEA:24801]
  L-valine + 2-oxoglutarate = 3-methyl-2-oxobutanoate + L-glutamate [RHEA:24813]
